MapMan bin: Cellular respiration > oxidative phosphorylation > cytochrome c reductase complex > component QCR9
Species: Beta vulgaris
Database: MapMan bin assignment (PLAZA 5.0)
Identifier: 2.4.3.8
Parent bin: Cellular respiration > oxidative phosphorylation > cytochrome c reductase complex

Genes assigned to this bin (1):
- EL10Ac7g16918
